# Alanine, aspartate and glutamate metabolism - Heyndrickxia sporothermodurans
KEGG pathway hspo00250
Organism: Heyndrickxia sporothermodurans (Prokaryotes > Bacteria > Bacilli > Heyndrickxia)
Derived from the reference map by orthology, which does not show that the pathway is active here.
Only part of this genome's gene assignments is listed here.
Class: Metabolism > Amino acid metabolism

Reactions
  L-Glutamate => 4-Aminobutanoate. L-Glutamate <=> 4-Aminobutanoate + CO2 (R00261, EC 4.1.1.15). Catalysed by glutamate decarboxylase: JGZ69_04825.
  L-Glutamate <=> Ammonia + 2-Oxoglutarate. L-Glutamate + NADP+ + H2O <=> 2-Oxoglutarate + Ammonia + NADPH + H+ (R00248, EC 1.4.1.13). Catalysed by glutamate synthase (NADPH) large chain: gltB (JGZ69_01735).
  L-Glutamine + 2-Oxoglutarate => L-Glutamate. 2 L-Glutamate + NADP+ <=> L-Glutamine + 2-Oxoglutarate + NADPH + H+ (R00114, EC 1.4.1.13). Catalysed by glutamate synthase (NADPH) large chain: gltB.
  L-Glutamate => L-Glutamine. ATP + L-Glutamate + Ammonia <=> ADP + Orthophosphate + L-Glutamine (R00253, EC 6.3.1.2). Catalysed by glutamine synthetase: glnA (JGZ69_20605).
  L-Glutamine => Ammonia + L-Glutamate. L-Glutamine + H2O <=> L-Glutamate + Ammonia (R00256, EC 3.5.1.2, 6.3.5.5). Catalysed by glutaminase: glsA (JGZ69_20120); carbamoyl-phosphate synthase large subunit: carB (JGZ69_20175), carB (JGZ69_21580); phosphoribosylformylglycinamidine synthase subunit PurQ / glutaminase: purQ (JGZ69_05250).
  L-Glutamine => Carbamoyl phosphate. 2 ATP + L-Glutamine + HCO3- + H2O <=> 2 ADP + Orthophosphate + L-Glutamate + Carbamoyl phosphate (R00575, EC 6.3.5.5). Catalysed by carbamoyl-phosphate synthase large subunit: carB.
  L-Glutamine => D-Glucosamine 6-phosphate. L-Glutamine + D-Fructose 6-phosphate <=> L-Glutamate + D-Glucosamine 6-phosphate (R00768, EC 2.6.1.16). Catalysed by glutamine---fructose-6-phosphate transaminase (isomerizing): glmS (JGZ69_08585), glmS (JGZ69_11180).
  (S)-1-Pyrroline-5-carboxylate <=> L-Glutamate. (S)-1-Pyrroline-5-carboxylate + NAD+ + 2 H2O <=> L-Glutamate + NADH + H+ (R00707, EC 1.2.1.88). Catalysed by 1-pyrroline-5-carboxylate dehydrogenase: pruA (JGZ69_13325).
  (S)-1-Pyrroline-5-carboxylate <=> L-Glutamate. (S)-1-Pyrroline-5-carboxylate + NADP+ + 2 H2O <=> L-Glutamate + NADPH + H+ (R00708, EC 1.2.1.88). Catalysed by 1-pyrroline-5-carboxylate dehydrogenase: pruA.
  Pyruvate => L-Alanine. L-Alanine + NAD+ + H2O <=> Pyruvate + Ammonia + NADH + H+ (R00396, EC 1.4.1.1). Catalysed by alanine dehydrogenase: ald (JGZ69_02135).
  L-Aspartate => Fumarate. L-Aspartate <=> Fumarate + Ammonia (R00490, EC 4.3.1.1). Catalysed by aspartate ammonia-lyase: aspA (JGZ69_20060).
  L-Aspartate <=> L-Asparagine. ATP + L-Aspartate + L-Glutamine + H2O <=> AMP + Diphosphate + L-Asparagine + L-Glutamate (R00578, EC 6.3.5.4). Catalysed by asparagine synthase (glutamine-hydrolysing): asnB (JGZ69_06635), asnB (JGZ69_13610).
  N6-(1,2-Dicarboxyethyl)-AMP => Fumarate. N6-(1,2-Dicarboxyethyl)-AMP <=> Fumarate + AMP (R01083, EC 4.3.2.2). Catalysed by adenylosuccinate lyase: purB (JGZ69_05265).
  N-(L-Arginino)succinate => Fumarate. N-(L-Arginino)succinate <=> Fumarate + L-Arginine (R01086, EC 4.3.2.1). Catalysed by argininosuccinate lyase: argH (JGZ69_10625), argH (JGZ69_20160).
